Organism: Marchantia polymorpha
Source: MapMan bin assignment (PLAZA 5.0)

Scaffold component (1):
Mapoly0013s0111

Component OHP1 (1):
Mapoly0151s0005

Component OHP2 (1):
Mapoly0065s0010

MapMan bin: Photosynthesis > photophosphorylation > photosystem II > assembly > HCF244-OHP assembly factor complex
Identifier: 1.1.1.3.7
Parent bin: Photosynthesis > photophosphorylation > photosystem II > assembly
Child terms with annotated genes: Photosynthesis > photophosphorylation > photosystem II > assembly > HCF244-OHP assembly factor complex > scaffold component HCF244 (1); Photosynthesis > photophosphorylation > photosystem II > assembly > HCF244-OHP assembly factor complex > component OHP1 (1); Photosynthesis > photophosphorylation > photosystem II > assembly > HCF244-OHP assembly factor complex > component OHP2 (1)
